Steroid biosynthesis - Metabacillus endolithicus
KEGG pathway menl00100
Organism: Metabacillus endolithicus (Prokaryotes > Bacteria > Bacilli > Metabacillus)
Projected from a reference pathway through KEGG orthologs, so not all of it need apply to this organism.
Class: Metabolism > Lipid metabolism

[Reactions]
trans,trans-Farnesyl diphosphate => Presqualene diphosphate. 2 trans,trans-Farnesyl diphosphate <=> Diphosphate + Presqualene diphosphate (R00702, EC 2.5.1.21). Catalysed by farnesyl-diphosphate farnesyltransferase: MVE64_02010.
Presqualene diphosphate => Squalene. Presqualene diphosphate + NADPH + H+ <=> Diphosphate + Squalene + NADP+ (R02872, EC 2.5.1.21). Catalysed by farnesyl-diphosphate farnesyltransferase: MVE64_02010.
